MapMan bin: misc > UDP glucosyl and glucoronyl transferases;major CHO metabolism
Species: Chlamydomonas reinhardtii
Database: MapMan bin assignment (MapMan 3, JGI v5.5)
Parent bin: "misc
Child terms with annotated genes: misc > UDP glucosyl and glucoronyl transferases;major CHO metabolism > synthesis (1)

misc > UDP glucosyl and glucoronyl transferases;major CHO metabolism > synthesis (1):
- CHLRE_10g422450v5 (uncharacterized protein)
